# Amino sugar and nucleotide sugar metabolism - Sinocyclocheilus anshuiensis
KEGG pathway sanh00520
Organism: Sinocyclocheilus anshuiensis (Eukaryotes > Animals > Fishes > Cypriniformes)
Genes are placed on KEGG's reference pathway by orthology. The organism may not use every step.
Class: Metabolism > Glycan biosynthesis and metabolism

UDP-GlcNAc biosynthesis, eukaryotes, Fru-6P => UDP-GlcNAc (module M00892, complete in this genome)
1. D-Fructose 6-phosphate => D-Glucosamine 6-phosphate. L-Glutamine + D-Fructose 6-phosphate <=> L-Glutamate + D-Glucosamine 6-phosphate (R00768, EC 2.6.1.16). Catalysed by glutamine---fructose-6-phosphate transaminase (isomerizing): gfpt2 (107667598), gfpt1 (107678434), 107689208.
2. D-Glucosamine 6-phosphate => N-Acetyl-D-glucosamine 6-phosphate. Acetyl-CoA + D-Glucosamine 6-phosphate <=> CoA + N-Acetyl-D-glucosamine 6-phosphate (R02058, EC 2.3.1.4). Catalysed by glucosamine-phosphate N-acetyltransferase: 107680768, 107693128.
3. N-Acetyl-D-glucosamine 6-phosphate <=> N-Acetyl-alpha-D-glucosamine 1-phosphate (R08193, EC 5.4.2.3). Catalysed by phosphoacetylglucosamine mutase: 107656266, 107658887.
4. N-Acetyl-alpha-D-glucosamine 1-phosphate => UDP-N-acetyl-alpha-D-glucosamine. UTP + N-Acetyl-alpha-D-glucosamine 1-phosphate <=> Diphosphate + UDP-N-acetyl-alpha-D-glucosamine (R00416, EC 2.7.7.23). Catalysed by UDP-N-acetylglucosamine/UDP-N-acetylgalactosamine diphosphorylase: 107664408, uap1l1 (107681846), uap1 (107684170), 107692418.

UDP-Glc biosynthesis, Glc => UDP-Glc (module M00549, complete in this genome)
1. alpha-D-Glucose => alpha-D-Glucose 6-phosphate. ATP + alpha-D-Glucose <=> ADP + alpha-D-Glucose 6-phosphate (R01786, EC 2.7.1.1, 2.7.1.2). Catalysed by hexokinase: 107654226, hk1 (107666459), hk2 (107668748), 107676583, 107676584; glucokinase: 107657322, 107703174.
2. alpha-D-Glucose 6-phosphate <=> D-Glucose 1-phosphate. D-Glucose 1-phosphate <=> alpha-D-Glucose 6-phosphate (R00959, EC 5.4.2.2). Catalysed by phosphoglucomutase: 107671769, 107681703, 107692428, 107704513; phosphoglucomutase / phosphopentomutase: pgm2 (107656354), 107702355.
3. D-Glucose 1-phosphate <=> UDP-glucose. UTP + D-Glucose 1-phosphate <=> Diphosphate + UDP-glucose (R00289, EC 2.7.7.9). Catalysed by UTP--glucose-1-phosphate uridylyltransferase: 107654902, 107670838, 107675682, 107684267.

GDP-Man biosynthesis, Man => GDP-Man (module M01015, complete in this genome)
1. D-Mannose => D-Mannose 6-phosphate. ATP + D-Mannose <=> ADP + D-Mannose 6-phosphate (R01326, EC 2.7.1.1). Catalysed by hexokinase: 107654226, hk1, hk2, 107676583, 107676584.
2. D-Mannose 6-phosphate <=> D-Mannose 1-phosphate (R01818, EC 5.4.2.8). Catalysed by phosphomannomutase: 107663315, 107672914, 107691086, 107692644.
3. D-Mannose 1-phosphate <=> GDP-mannose. GTP + D-Mannose 1-phosphate <=> Diphosphate + GDP-mannose (R00885, EC 2.7.7.13). Catalysed by mannose-1-phosphate guanylyltransferase: 107660139, gmppb (107662929), gmppaa (107663923), 107688916.

UDP-Gal biosynthesis, Gal => UDP-Gal (module M00554, complete in this genome)
1. alpha-D-Galactose => alpha-D-Galactose 1-phosphate. ATP + alpha-D-Galactose <=> ADP + alpha-D-Galactose 1-phosphate (R01092, EC 2.7.1.6). Catalysed by galactokinase: galk1 (107690903).
2. alpha-D-Galactose 1-phosphate <=> UDP-alpha-D-galactose. UDP-glucose + alpha-D-Galactose 1-phosphate <=> D-Glucose 1-phosphate + UDP-alpha-D-galactose (R00955, EC 2.7.7.12). Catalysed by UDPglucose--hexose-1-phosphate uridylyltransferase: 107653127, 107667272.

GDP-L-Fuc biosynthesis, L-Fuc => GDP-L-Fuc (module M01001, complete in this genome)
1. L-Fucose => L-Fucose 1-phosphate. ATP + L-Fucose <=> ADP + L-Fucose 1-phosphate (R03161, EC 2.7.1.52). Catalysed by fucokinase: fcsk (107673265), 107680117.
2. L-Fucose 1-phosphate <=> GDP-L-fucose. GTP + L-Fucose 1-phosphate <=> Diphosphate + GDP-L-fucose (R01951, EC 2.7.7.30). Catalysed by fucose-1-phosphate guanylyltransferase: 107699845.

UDP-Xyl/L-Ara biosynthesis, UDP-Glc => UDP-Xyl => UDP-L-Ala (module M00997, partly present)
1. UDP-glucose => UDP-glucuronate. UDP-glucose + H2O + 2 NAD+ <=> UDP-glucuronate + 2 NADH + 2 H+ (R00286, EC 1.1.1.22). Catalysed by UDPglucose 6-dehydrogenase: ugdh (107671908), 107700292.
2. UDP-glucuronate => UDP-D-xylose. UDP-glucuronate <=> UDP-D-xylose + CO2 (R01384, EC 4.1.1.35). Catalysed by UDP-glucuronate decarboxylase: 107676432, uxs1 (107688726).
3. UDP-D-xylose <=> UDP-L-arabinose. Reaction R01473. No gene is listed for this step.

Further reactions
- N-Acetyl-alpha-D-galactosamine 1-phosphate <=> UDP-N-acetyl-D-galactosamine. UTP + N-Acetyl-alpha-D-galactosamine 1-phosphate <=> Diphosphate + UDP-N-acetyl-D-galactosamine (R10183, EC 2.7.7.83). Catalysed by UDP-N-acetylglucosamine/UDP-N-acetylgalactosamine diphosphorylase: 107664408, uap1l1, uap1, 107692418.
- N-Acetyl-D-glucosamine => N-Acetyl-D-glucosamine 6-phosphate. ATP + N-Acetyl-D-glucosamine <=> ADP + N-Acetyl-D-glucosamine 6-phosphate (R01201, EC 2.7.1.59). Catalysed by N-acetylglucosamine kinase: nagk (107697250).
- D-Fructose 6-phosphate <=> D-Mannose 6-phosphate. D-Mannose 6-phosphate <=> D-Fructose 6-phosphate (R00772, EC 5.3.1.8). Catalysed by mannose-6-phosphate isomerase: 107669041.
- UDP-glucose <=> UDP-alpha-D-galactose (R00291, EC 5.1.3.2). Catalysed by UDP-glucose 4-epimerase: gale (107654881).
- D-Glucuronate => D-Glucuronate 1-phosphate. ATP + D-Glucuronate <=> ADP + D-Glucuronate 1-phosphate (R01476, EC 2.7.1.43). Catalysed by glucuronokinase: 107657260.
- D-Glucosamine 6-phosphate => D-Fructose 6-phosphate. D-Glucosamine 6-phosphate + H2O <=> D-Fructose 6-phosphate + Ammonia (R00765, EC 3.5.99.6). Catalysed by glucosamine-6-phosphate deaminase: 107664733, 107677722, 107678655, gnpda2 (107688009).
- UDP-N-acetyl-alpha-D-glucosamine => Chitin. UDP-N-acetyl-alpha-D-glucosamine + Chitin <=> UDP + Chitin (R02335, EC 2.4.1.16). Catalysed by chitin synthase: 107680277, 107680279, 107686321, 107686322, chs1 (107693785).
- Chitin => N-Acetyl-D-glucosamine. Chitin + H2O <=> N-Acetyl-D-glucosamine + Chitin (R01206, EC 3.2.1.14). Catalysed by chitinase: 107655031, 107655976, chia.2 (107655977), chia.1 (107655979), 107656993, 107671959, 107685728, 107685745, 107685747.
- N-Acetyl-D-glucosamine <=> N-Acetyl-D-mannosamine (R01207, EC 5.1.3.8). Catalysed by N-acylglucosamine 2-epimerase: 107683888, 107702837.
- N-Acetyl-D-mannosamine => N-Acetyl-D-mannosamine 6-phosphate. ATP + N-Acetyl-D-mannosamine <=> ADP + N-Acetyl-D-mannosamine 6-phosphate (R02705, EC 2.7.1.60). Catalysed by bifunctional UDP-N-acetylglucosamine 2-epimerase / N-acetylmannosamine kinase: 107665959, gne (107692604).
- N-Acetyl-D-glucosamine 6-phosphate => D-Glucosamine 6-phosphate. N-Acetyl-D-glucosamine 6-phosphate + H2O <=> D-Glucosamine 6-phosphate + Acetate (R02059, EC 3.5.1.25). Catalysed by N-acetylglucosamine-6-phosphate deacetylase: 107653464, amdhd2 (107661858).
- D-Glucosamine => D-Glucosamine 6-phosphate. ATP + D-Glucosamine <=> ADP + D-Glucosamine 6-phosphate (R01961, EC 2.7.1.1). Catalysed by hexokinase: 107654226, hk1, hk2, 107676583, 107676584.
- Chitin => Chitobiose. Chitin + H2O <=> Chitobiose + Chitin (R02334, EC 3.2.1.14). Catalysed by chitinase: 107655031, 107655976, chia.2, chia.1, 107656993, 107671959, 107685728, 107685745, 107685747.
- Chitobiose => N-Acetyl-D-glucosamine. Chitobiose + H2O <=> 2 N-Acetyl-D-glucosamine (R00022, EC 3.2.1.52). Catalysed by hexosaminidase: 107655935, hexa (107662459), 107700931.
- alpha-D-Glucose 6-phosphate <=> beta-D-Fructose 6-phosphate (R02740, EC 5.3.1.9). Catalysed by glucose-6-phosphate isomerase: gpib (107659049), 107679975, 107695913.
- alpha-D-Glucose 6-phosphate <=> D-Fructose 6-phosphate (R13199, EC 5.3.1.9). Catalysed by glucose-6-phosphate isomerase: gpib, 107679975, 107695913.
- D-Fructose => D-Fructose 6-phosphate. ATP + D-Fructose <=> ADP + D-Fructose 6-phosphate (R00760, EC 2.7.1.1). Catalysed by hexokinase: 107654226, hk1, hk2, 107676583, 107676584.
- N-Acetyl-D-galactosamine => N-Acetyl-alpha-D-galactosamine 1-phosphate. N-Acetyl-D-galactosamine + ATP <=> N-Acetyl-alpha-D-galactosamine 1-phosphate + ADP (R08967, EC 2.7.1.157). Catalysed by N-acetylgalactosamine kinase: 107662478, 107688931.

Modules complete in this genome
- UDP-Glc biosynthesis, Glc => UDP-Glc (M00549)
- UDP-Gal biosynthesis, Gal => UDP-Gal (M00554)
- UDP-GlcNAc biosynthesis, eukaryotes, Fru-6P => UDP-GlcNAc (M00892)
- UDP-GlcNAc biosynthesis, GlcNAc => UDP-GlcNAc (M01003)
- GDP-Man biosynthesis, Man => GDP-Man (M01015)
- GDP-L-Fuc biosynthesis, L-Fuc => GDP-L-Fuc (M01001)
- GDP-Man biosynthesis, Fru-6P => GDP-Man (M01000)
